Organism: Lutibacter oricola. Proteins placed by automatic annotation (unreviewed entries).

Sub-pathway: D-alanine from L-alanine
Step 1 of 1: alanine racemase (EC 5.1.1.1). Genes: SAMN05444411_11346 (A0A1H3G5B1)
  L-alanine = D-alanine [RHEA:20249]

Pathway: D-alanine biosynthesis (amino-acid biosynthesis) in Lutibacter oricola.
